# Prkdc
Organism: Rattus norvegicus (translated from human by orthology)
Modification: phosphorylation
Evidence: text mining, prediction, high-throughput screens or automatic expansion of pathway diagrams; not curated as such by hand; the effect may be indirect

Proteins and sites reported downstream:
Ablim1: Ser136 [KEA; PMID 17570479]; Ser304 [KEA; PMID 17570479]
Actn1: Thr50 [KEA; PMID 17570479]
Aqp4: Ser285 [KEA; PMID 17570479]
Atm: Ser1988 [KEA; PMID 17570479]
Atp2a2: Ser38 [KEA; PMID 17570479]
Cacnb2: Ser510 [KEA; PMID 17570479]
Canx: Ser563 [KEA; PMID 17570479]
Cftr: Ser808 [KEA; PMID 17570479]
Chek1: Ser317 [KEA; PMID 17570479]; Ser345 [KEA; PMID 17570479]
Cnn1: Ser215 [KEA; PMID 17570479]
Cnot12: Ser1358 [KEA; PMID 17570479]
Copa: Ser402 [KEA; PMID 17570479]
Dlg4: Ser415 [KEA; PMID 17570479]
Eif4b: Ser425 [KEA; PMID 17570479]
Epn2: Ser173 [KEA; PMID 17570479]
Gabrb1: Ser434 [KEA; PMID 17570479]
Gabrb2: Ser434 [KEA; PMID 17570479]
Gfap: Ser36 [KEA; PMID 17570479]; Ser38 [KEA; PMID 17570479]
Gys1: Ser10 [KEA; PMID 17570479]
Hmga1: Ser99 [KEA; PMID 17570479]
Hnrnpa1: Ser95 [REACH, RLIMS-P, Sparser; PMID 19656952, 25999341]; Ser192 [REACH, RLIMS-P; PMID 19656952, 25999341]
Ina: Ser335 [KEA; PMID 17570479]
Irs1: Ser265 [KEA; PMID 17570479]
Irs2: Ser304 [KEA; PMID 17570479]
Khdrbs1: Ser20 [KEA; PMID 17570479]
Lat: Ser199 [KEA; PMID 17570479]
Lmna: Ser407 [KEA; PMID 17570479]
Lrp1: Ser4521 [KEA; PMID 17570479]
Lsp1: Ser196 [KEA; PMID 17570479]
Map4: Ser978 [KEA; PMID 17570479]
Matr3: Ser208 [KEA; PMID 17570479]
NP+001100446: Ser1329 [KEA; PMID 17570479]
Ncf1: Ser321 [KEA; PMID 17570479]
Nfe2l2: Ser40 [KEA; PMID 17570479]
Ptk2b: Ser375 [KEA; PMID 17570479]
Rgs14: Ser258 [KEA; PMID 17570479]
Rho: Ser343 [KEA; PMID 17570479]
Rps6: Ser247 [KEA; PMID 17570479]
Rps6kb1: Ser53 [KEA; PMID 17570479]; Thr387 [REACH; PMID 25714019]
Ryr2: Ser2798 [KEA; PMID 17570479]; Ser2810 [KEA; PMID 17570479]
Smc1a: Ser957 [KEA; PMID 17570479]
Smc3: Ser1065 [KEA; PMID 17570479]; Ser1067 [KEA; PMID 17570479]
Snapin: Ser50 [KEA; PMID 17570479]
Spag9: Ser716 [KEA; PMID 17570479]
Sptan1: Ser1217 [KEA; PMID 17570479]
Sptbn1: Ser2122 [KEA; PMID 17570479]
Stat1: Tyr701 [REACH; PMID 25812014]
Stxbp1: Ser142 [KEA; PMID 17570479]
Svil: Thr806 [KEA; PMID 17570479]
Syn1: Ser603 [KEA; PMID 17570479]
Thrap3: Ser211 [KEA; PMID 17570479]
Trim28: Ser824 [REACH, Sparser; PMID 23370278, 27432546, 32133046, 35031618]